Valine, leucine and isoleucine biosynthesis - Capnocytophaga haemolytica
KEGG pathway chg00290
Organism: Capnocytophaga haemolytica (Prokaryotes > Bacteria > Bacteroidota > Capnocytophaga)
Genes are placed on KEGG's reference pathway by orthology. The organism may not use every step.
Class: Metabolism > Amino acid metabolism

Reactions:
3-Methyl-2-oxobutanoic acid => L-Valine. L-Valine + 2-Oxoglutarate <=> 3-Methyl-2-oxobutanoic acid + L-Glutamate (R01214, EC 2.6.1.42). Catalysed by branched-chain amino acid aminotransferase: AXF12_04840.
(S)-3-Methyl-2-oxopentanoic acid => L-Isoleucine. L-Isoleucine + 2-Oxoglutarate <=> (S)-3-Methyl-2-oxopentanoic acid + L-Glutamate (R02199, EC 2.6.1.42). Catalysed by branched-chain amino acid aminotransferase: AXF12_04840.
L-Threonine => 2-Oxobutanoate. L-Threonine <=> 2-Oxobutanoate + Ammonia (R00996, EC 4.3.1.19). Catalysed by threonine dehydratase: AXF12_10900.
L-Leucine <=> 4-Methyl-2-oxopentanoate. L-Leucine + 2-Oxoglutarate <=> 4-Methyl-2-oxopentanoate + L-Glutamate (R01090, EC 2.6.1.42). Catalysed by branched-chain amino acid aminotransferase: AXF12_04840.
